LOC104798927 targets
Tarenaya hassleriana, PlantRegMap

Product: transcription factor MYB39
Method: promoter scan with the factor's binding motif, no further support

Genes with the motif in their promoter (217):
LOC104821373, LOC104821539, LOC104821087, LOC104821472, LOC104823509, LOC104808398, LOC104800332, LOC104811472, LOC104825531, LOC104809979, LOC104807836, LOC104798350, LOC104807762, LOC104800044, LOC104825716, LOC104825673, LOC104808694, LOC104803459, LOC104803553, LOC104804052, LOC104801156, LOC104822861, LOC104820290, LOC104809978, LOC104816925,
LOC104819127, LOC104826252, LOC104820553, LOC104810166, LOC104824857, LOC104802469, LOC104808166, LOC104803534, LOC104810699, LOC104810413, LOC104822155, LOC104804838, LOC104822552, LOC104819861, LOC104827306, LOC104817930, LOC104827486, LOC104822174, LOC104802768, LOC104820053, LOC104818584, LOC104820949, LOC104798681, LOC104804793, LOC104826881,
LOC104810400, LOC104825730, LOC104818729, LOC104811598, LOC104821921, LOC104800331, LOC104799931, LOC104811313, LOC104818231, LOC104815868, LOC104807321, LOC104825417, LOC104821595, LOC104800908, LOC104815207, LOC104798845, LOC104803090, LOC104814089, LOC104826743, LOC104817542, LOC104811519, LOC104808078, LOC104812588, LOC104827041, LOC104802515,
LOC104824797, LOC104825700, LOC104817794, LOC104813156, LOC104814190, LOC104802700, LOC104811771, LOC104824410, LOC104806295, LOC104804342, LOC104819955, LOC104802342, LOC104812397, LOC104827247, LOC104806303, LOC104803496, LOC104816987, LOC104810154, LOC104824887, LOC104814963, LOC104822070, LOC104805444, LOC104815601, LOC104827546, LOC104800114,
LOC104807973, LOC104822325, LOC104817242, LOC104820938, LOC104824363, LOC104816670, LOC104822277, LOC104798653, LOC104821392, LOC104827235, LOC104825462, LOC104800781, LOC104804407, LOC104812749, LOC104827514, LOC104802354, LOC104821053, LOC104826879, LOC104817266, LOC104815186, LOC104822762, LOC104812268, LOC104799222, LOC104811300, LOC104820786,
LOC104814489, LOC104811971, LOC104826564, LOC104803032, LOC104806790, LOC104808862, LOC104823683, LOC104819864, LOC104800441, LOC104814630, LOC104816120, LOC104822290, LOC104803894, LOC104820948, LOC104804209, LOC104825781, LOC104807418, LOC104803463, LOC104802094, LOC104827365, LOC104802188, LOC104823937, LOC104800637, LOC104821016, LOC104806519,
LOC104800830, LOC104819013, LOC104809097, LOC104808582, LOC104801693, LOC104823309, LOC104815697, LOC104802258, LOC104803481, LOC104821788, LOC104810120, LOC104823725, LOC104815807, LOC104812899, LOC104824657, LOC104822623, LOC104808583, LOC104826188, LOC104809508, LOC104815888, LOC104826861, LOC104798999, LOC104816119, LOC104802940, LOC104814545,
LOC104827244, LOC104808315, LOC104804304, LOC104809477, LOC104820937, LOC104826414, LOC104804088, LOC104816835, LOC104822097, LOC104806142, LOC104813819, LOC104824366, LOC104816636, LOC104827226, LOC104799065, LOC104808307, LOC104803016, LOC104803535, LOC104803215, LOC104800947, LOC104799028, LOC104825103, LOC104825418, LOC104809636, LOC104821648,
LOC104813928, LOC104824541, LOC104815189, LOC104820477, LOC104818154, LOC104807021, LOC104826201, LOC104816883, LOC104809472, LOC104816400, LOC104821866, LOC104813185, LOC104803932, LOC104801435, LOC104802853, LOC104815767, LOC104811558
